Coenzyme metabolism > FMN/FAD biosynthesis > pyrimidine deaminase (PyrD)
Punica granatum, MapMan bin assignment (PLAZA 5.0)

Identifier: 7.10.4
Parent bin: Coenzyme metabolism > FMN/FAD biosynthesis

Genes assigned to this bin (1):
- PGR031G1307
